# Chromatin organisation > nucleosome remodeling > SWR1 chromatin remodeling complex > SWR1/NuA4-complexes shared module > component ARP4

Organism: Triticum dicoccoides
Source: MapMan bin assignment (PLAZA 5.0)

Genes assigned to this bin (4):
- LOC119302856 (actin-related protein 4-like)
- LOC119316424 (actin-related protein 4-like)
- TRIDC5BG056310
- TRIDC6BG028360

Identifier: 12.4.4.7.1
Parent bin: Chromatin organisation > nucleosome remodeling > SWR1 chromatin remodeling complex > SWR1/NuA4-complexes shared module
